Organism: endosymbiont of Riftia pachyptila (vent Ph05). Proteins placed by automatic annotation (unreviewed entries).

Sub-pathway: UDP-N-acetyl-alpha-D-glucosamine from N-acetyl-alpha-D-glucosamine 1-phosphate
Step 1 of 1: UDP-N-acetylglucosamine diphosphorylase (EC 2.7.7.23); glucosamine-1-phosphate N-acetyltransferase (EC 2.3.1.157). Genes: glmU (Rifp1Sym_ae00420, G2D9U3)
  N-acetyl-alpha-D-glucosamine 1-phosphate + UTP + H(+) = UDP-N-acetyl-alpha-D-glucosamine + diphosphate [RHEA:13509]
  alpha-D-glucosamine 1-phosphate + acetyl-CoA = N-acetyl-alpha-D-glucosamine 1-phosphate + CoA + H(+) [RHEA:13725]

Pathway: UDP-N-acetyl-alpha-D-glucosamine biosynthesis (nucleotide-sugar biosynthesis) in endosymbiont of Riftia pachyptila (vent Ph05).
